# Multi-process regulation > phosphatidylinositol and inositol phosphate system > degradation > 5-phosphatase activities

Organism: Aegilops tauschii
Source: MapMan bin assignment (PLAZA 5.0)

Multi-process regulation > phosphatidylinositol and inositol phosphate system > degradation > 5-phosphatase activities > type-I inositol-polyphosphate 5-phosphatase (13):
- AET3Gv20765100
- AET4Gv20581800
- AET3Gv20253900
- AET1Gv20725700
- AET1Gv20090700
- AET4Gv20675400
- AET5Gv20495700
- AET1Gv20864400
- AET3Gv20602900
- AET4Gv20265900
- AET6Gv20750500
- AET4Gv20027300
- AET5Gv21001200

Multi-process regulation > phosphatidylinositol and inositol phosphate system > degradation > 5-phosphatase activities > type-II inositol-polyphosphate 5-phosphatase (3):
AET5Gv20649400, AET4Gv20560900, AET7Gv20627600

Multi-process regulation > phosphatidylinositol and inositol phosphate system > degradation > 5-phosphatase activities > type-IV inositol-polyphosphate 5-phosphatase (1):
- AET4Gv20144800

Identifier: 27.5.2.4
Parent bin: Multi-process regulation > phosphatidylinositol and inositol phosphate system > degradation
Child terms with annotated genes: Multi-process regulation > phosphatidylinositol and inositol phosphate system > degradation > 5-phosphatase activities > type-I inositol-polyphosphate 5-phosphatase (13); Multi-process regulation > phosphatidylinositol and inositol phosphate system > degradation > 5-phosphatase activities > type-II inositol-polyphosphate 5-phosphatase (3); Multi-process regulation > phosphatidylinositol and inositol phosphate system > degradation > 5-phosphatase activities > type-IV inositol-polyphosphate 5-phosphatase (1)
